One subsystem of 1987584.7 (emmamglass/ProbioticsAndWomensHealth), a genome-scale metabolic model of Shewanella carassii: 3 reactions and 2 genes.
The model file names no subsystems; reactions are grouped by the subsystem or pathway that their identifiers have in BiGG, VMH, KEGG or MetaCyc, so a group may be only a fragment of its pathway.
Gene identifiers with a prefix, such as salg:BS332_21625, appear to be sequence matches in KEGG and can belong to other species.

- Trinitrotoluene + 2 NADPH + 2 H+ <-> 4-Hydroxylamino-2,6-dinitrotoluene + H2O + 2 NADP in the cytosol. rxn07804 (EC 1.-.-.-), encoded by salg:BS332_21625 or salg:BS332_12230.
- 2 NADH + 2 H+ + Trinitrotoluene <-> H2O + 2 NAD + 4-Hydroxylamino-2,6-dinitrotoluene in the cytosol. rxn07807 (EC 1.-.-.-), encoded by salg:BS332_21625 or salg:BS332_12230.
- 2 NADH + 2 H+ + Trinitrotoluene <-> 2-Hydroxylamino-4,6-dinitrotoluene + H2O + 2 NAD in the cytosol. rxn07832 (EC 1.-.-.-), encoded by salg:BS332_21625 or salg:BS332_12230.

Subsystem: Nitrotoluene degradation